Organism: Caenorhabditis elegans

Inferred computationally, by protein orthology, from the curated human pathway; names of forms and residue numbers follow that pathway's proteins.

Steps in order:

1. L-homocysteine + L-serine => H2O + L,L-cystathionine
Inputs: HCYS + Ser
Outputs: L-Cystathionine + H2O
Compartment: cytosol
Catalysed by: PXLP-K119-CBS tetramer, cystathionine beta-synthase activity (EC 4.2.1.22)
Where:
  HCYS = L-homocysteine zwitterion
  Ser = L-serine zwitterion
  L-Cystathionine = L-cystathionine dizwitterion
  PXLP-K119-CBS tetramer = complex of 2 ferroheme, 4 PXLP-K119-CBS (cbs-1)
  ferroheme = ferroheme b(2-)
  PXLP-K119-CBS (cbs-1): with N6-pyridoxal phosphate-L-lysine at 119
PMID: 10052942, 11524006
Follows, from another pathway: AHCY:NAD+ tetramer hydrolyses AdoHcy
Followed by: step 2

2. PXLP-K212-CTH cleaves L-Cystathionine
Inputs: L-Cystathionine + H2O
Outputs: 2OBUTA + NH4+ + L-Cys
Compartment: cytosol
Catalysed by: PXLP-K212-CTH tetramer, cystathionine gamma-lyase activity (EC 4.4.1.1)
Where:
  2OBUTA = 2-oxobutanoate
  L-Cys = L-cysteine zwitterion
  PXLP-K212-CTH tetramer = complex of 4 PXLP-K212-CTH (cth-2)
  PXLP-K212-CTH (cth-2): with N6-pyridoxal phosphate-L-lysine at 212
PMID: 10212249, 19261609
Leads on, in another pathway, to: Cysteine is degraded to pyruvate and H2S; Excess cysteine yields lanthionine and H2S; CDO1:Fe2+ oxidises L-Cys to 3-Sulfinoalanine

Members (2): cbs-1, cth-2

Name of the pathway: Cysteine formation from homocysteine
Reactome R-CEL-1614603; GO: transsulfuration (GO:0019346)

Parent pathway: Sulfur amino acid metabolism

PMID: 20817827, 15497768